Glycosphingolipid biosynthesis - lacto and neolacto series - Setaria italica (foxtail millet)
KEGG pathway sita00601
Organism: Setaria italica (foxtail millet) (Eukaryotes > Plants > Monocots > Grass family)
Genes are placed on KEGG's reference pathway by orthology. The organism may not use every step.
Class: Metabolism > Glycan biosynthesis and metabolism

Reactions:
- Paragloboside => IV4Gala-nLc4-Cer. UDP-D-galactose + Paragloboside <=> UDP + IV4Gala-nLc4-Cer (R11375, EC 2.4.1.228). Catalysed by lactosylceramide 4-alpha-galactosyltransferase: 101786409.
